Root structure development

Organism: Lathyrus sativus
Source: Plant Reactome R-LST-9640032; GO: root development (GO:0048364)

Inferred computationally, by protein orthology, from the curated rice pathway; names of forms and residue numbers follow that pathway's proteins.

Parent pathway: Vegetative structure development
Sub-pathways:
- Development of root hair
- Primary root development
- Crown root development
- Lateral root development
- Root elongation

Genes (sub-pathways included) (54): gene-LATHSAT_LOCUS10527, gene-LATHSAT_LOCUS10597, gene-LATHSAT_LOCUS11377, gene-LATHSAT_LOCUS11399, gene-LATHSAT_LOCUS12778, gene-LATHSAT_LOCUS12959, gene-LATHSAT_LOCUS13022, gene-LATHSAT_LOCUS13946, gene-LATHSAT_LOCUS14318, gene-LATHSAT_LOCUS14377, gene-LATHSAT_LOCUS15725, gene-LATHSAT_LOCUS15871, gene-LATHSAT_LOCUS16316, gene-LATHSAT_LOCUS17073, gene-LATHSAT_LOCUS17360, gene-LATHSAT_LOCUS1739, gene-LATHSAT_LOCUS19104, gene-LATHSAT_LOCUS19501, gene-LATHSAT_LOCUS20101, gene-LATHSAT_LOCUS20822, gene-LATHSAT_LOCUS21401, gene-LATHSAT_LOCUS22589, gene-LATHSAT_LOCUS22701, gene-LATHSAT_LOCUS23463, gene-LATHSAT_LOCUS24480, gene-LATHSAT_LOCUS24725, gene-LATHSAT_LOCUS24913, gene-LATHSAT_LOCUS25359, gene-LATHSAT_LOCUS25697, gene-LATHSAT_LOCUS25705, gene-LATHSAT_LOCUS26877, gene-LATHSAT_LOCUS27286, gene-LATHSAT_LOCUS27691, gene-LATHSAT_LOCUS28058, gene-LATHSAT_LOCUS28349, gene-LATHSAT_LOCUS28658, gene-LATHSAT_LOCUS28730, gene-LATHSAT_LOCUS29648, gene-LATHSAT_LOCUS29684, gene-LATHSAT_LOCUS29686, gene-LATHSAT_LOCUS29726, gene-LATHSAT_LOCUS30228, gene-LATHSAT_LOCUS30403, gene-LATHSAT_LOCUS30406, gene-LATHSAT_LOCUS462, gene-LATHSAT_LOCUS5287, gene-LATHSAT_LOCUS5407, gene-LATHSAT_LOCUS6639, gene-LATHSAT_LOCUS7185, gene-LATHSAT_LOCUS7279, gene-LATHSAT_LOCUS7503, gene-LATHSAT_LOCUS8506, gene-LATHSAT_LOCUS8841, gene-LATHSAT_LOCUS8983